Pathway: Vitamin B6 metabolism - Kosakonia pseudosacchari
KEGG pathway kpse00750
Organism: Kosakonia pseudosacchari (Prokaryotes > Bacteria > Enterobacteria > Kosakonia)
Projected from a reference pathway through KEGG orthologs, so not all of it need apply to this organism.
Class: Metabolism > Metabolism of cofactors and vitamins

[Pyridoxal phosphate biosynthesis, erythrose-4P => pyridoxal-P (module M00124, complete in this genome)]
Step 1: D-Erythrose 4-phosphate <=> 4-Phospho-D-erythronate. D-Erythrose 4-phosphate + NAD+ + H2O <=> 4-Phospho-D-erythronate + NADH + H+ (R01825, EC 1.2.1.72). Catalysed by D-erythrose 4-phosphate dehydrogenase: epd (IP581_19150).
Step 2: 4-Phospho-D-erythronate <=> 2-Oxo-3-hydroxy-4-phosphobutanoate. 4-Phospho-D-erythronate + NAD+ <=> 2-Oxo-3-hydroxy-4-phosphobutanoate + NADH + H+ (R04210, EC 1.1.1.290). Catalysed by erythronate-4-phosphate dehydrogenase: pdxB (IP581_15795).
Step 3: 2-Oxo-3-hydroxy-4-phosphobutanoate <=> O-Phospho-4-hydroxy-L-threonine. O-Phospho-4-hydroxy-L-threonine + 2-Oxoglutarate <=> 2-Oxo-3-hydroxy-4-phosphobutanoate + L-Glutamate (R05085, EC 2.6.1.52). Catalysed by phosphoserine aminotransferase: serC (IP581_07755).
Step 4: O-Phospho-4-hydroxy-L-threonine => 2-Amino-3-oxo-4-phosphonooxybutyrate. O-Phospho-4-hydroxy-L-threonine + NAD+ <=> 2-Amino-3-oxo-4-phosphonooxybutyrate + NADH + H+ (R05681, EC 1.1.1.262). Catalysed by 4-hydroxythreonine-4-phosphate dehydrogenase: pdxA (IP581_03560).
Step 5: 2-Amino-3-oxo-4-phosphonooxybutyrate => 3-Amino-2-oxopropyl phosphate. 2-Amino-3-oxo-4-phosphonooxybutyrate <=> 3-Amino-2-oxopropyl phosphate + CO2 (R07406, EC 1.1.1.262). Catalysed by 4-hydroxythreonine-4-phosphate dehydrogenase: pdxA.
Step 6: 3-Amino-2-oxopropyl phosphate => Pyridoxine phosphate. 3-Amino-2-oxopropyl phosphate + 1-Deoxy-D-xylulose 5-phosphate <=> Pyridoxine phosphate + Orthophosphate + 2 H2O (R05838, EC 2.6.99.2). Catalysed by pyridoxine 5-phosphate synthase: pdxJ (IP581_16945).
Step 7: Pyridoxine phosphate => Pyridoxal phosphate. Pyridoxine phosphate + Oxygen <=> Hydrogen peroxide + Pyridoxal phosphate (R00278, EC 1.4.3.5). Catalysed by pyridoxamine 5'-phosphate oxidase: pdxH (IP581_10240).

[Further reactions]
O-Phospho-4-hydroxy-L-threonine => 4-Hydroxy-L-threonine. O-Phospho-4-hydroxy-L-threonine + H2O <=> 4-Hydroxy-L-threonine + Orthophosphate (R05086, EC 4.2.3.1). Catalysed by threonine synthase: thrC (IP581_03410).
Pyridoxine <=> Pyridoxal. Pyridoxine + NADP+ <=> Pyridoxal + NADPH + H+ (R01708, EC 1.1.1.65). Catalysed by pyridoxine 4-dehydrogenase: IP581_18130.
Pyridoxal => Pyridoxal phosphate. ATP + Pyridoxal <=> ADP + Pyridoxal phosphate (R00174, EC 2.7.1.35). Catalysed by pyridoxine kinase: pdxY (IP581_10250), pdxK (IP581_16280).
Pyridoxal phosphate => Pyridoxal. Pyridoxal phosphate + H2O <=> Pyridoxal + Orthophosphate (R00173, EC 3.1.3.74). Catalysed by pyridoxal phosphatase: IP581_06920; sugar-phosphatase / pyridoxal phosphatase: yigL (IP581_00920).
Pyridoxine <=> Pyridoxal. Pyridoxine + Oxygen <=> Pyridoxal + Hydrogen peroxide (R01711, EC 1.4.3.5). Catalysed by pyridoxamine 5'-phosphate oxidase: pdxH.
Pyridoxine => Pyridoxine phosphate. ATP + Pyridoxine <=> ADP + Pyridoxine phosphate (R01909, EC 2.7.1.35). Catalysed by pyridoxine kinase: pdxY, pdxK.
Pyridoxine phosphate => Pyridoxine. Pyridoxine + Orthophosphate <=> Pyridoxine phosphate + H2O (R01911, EC 3.1.3.74). Catalysed by sugar-phosphatase / pyridoxal phosphatase: yigL.
Pyridoxamine phosphate => Pyridoxal phosphate. Pyridoxamine phosphate + H2O + Oxygen <=> Pyridoxal phosphate + Ammonia + Hydrogen peroxide (R00277, EC 1.4.3.5). Catalysed by pyridoxamine 5'-phosphate oxidase: pdxH.
Pyridoxamine <=> Pyridoxal. Pyridoxamine + H2O + Oxygen <=> Pyridoxal + Ammonia + Hydrogen peroxide (R01710, EC 1.4.3.5). Catalysed by pyridoxamine 5'-phosphate oxidase: pdxH.
Pyridoxamine => Pyridoxamine phosphate. ATP + Pyridoxamine <=> ADP + Pyridoxamine phosphate (R02493, EC 2.7.1.35). Catalysed by pyridoxine kinase: pdxY, pdxK.

[Modules complete in this genome]
Pyridoxal phosphate biosynthesis, erythrose-4P => pyridoxal-P (M00124)
